Phosphatidylethanolamine biosynthesis in Acinetobacter silvestris

Class: Phospholipid metabolism. Proteins placed by automatic annotation (unreviewed entries).

Sub-pathway: phosphatidylethanolamine from CDP-diacylglycerol
Step 2 of 2: phosphatidylserine decarboxylase (EC 4.1.1.65). Genes: psd (B9T28_12130, A0A1Y3CB23)
  a 1,2-diacyl-sn-glycero-3-phospho-L-serine + H(+) = a 1,2-diacyl-sn-glycero-3-phosphoethanolamine + CO2 [RHEA:20828]
